Amino acid metabolism

Organism: Ostreococcus lucimarinus
Source: Plant Reactome R-OLU-2744343; GO: amino acid metabolic process (GO:0006520)

Inferred computationally, by protein orthology, from the curated rice pathway; names of forms and residue numbers follow that pathway's proteins.

Part of: Metabolism and regulation
Sub-pathways:
- Citrulline-nitric oxide cycle
- Methionine salvage pathway
- S-adenosyl-L-methionine cycle
- Amino acid biosynthesis
- Amino acid catabolism

Participating genes (sub-pathways included) (76): ADHX, CBL1, DlsT, His8, OASTL1, OSTLU_1184, OSTLU_13156, OSTLU_13229, OSTLU_13638, OSTLU_13980, OSTLU_16515, OSTLU_1828, OSTLU_19153, OSTLU_19841, OSTLU_19853, OSTLU_26221, OSTLU_27381, OSTLU_28808, OSTLU_28856, OSTLU_29150, OSTLU_29554, OSTLU_29911, OSTLU_29930, OSTLU_30412, OSTLU_30421, OSTLU_30575, OSTLU_30910, OSTLU_31034, OSTLU_31397, OSTLU_31597, OSTLU_31602, OSTLU_31726, OSTLU_32105, OSTLU_32358, OSTLU_32688, OSTLU_33121, OSTLU_33128, OSTLU_34354, OSTLU_34724, OSTLU_34856, OSTLU_3520, OSTLU_35464, OSTLU_3554, OSTLU_35743, OSTLU_35855, OSTLU_37018, OSTLU_37471, OSTLU_37603, OSTLU_38033, OSTLU_38080, OSTLU_38791, OSTLU_39224, OSTLU_39392, OSTLU_40454, OSTLU_40785, OSTLU_42872, OSTLU_44053, OSTLU_44504, OSTLU_45116, OSTLU_45194, OSTLU_45212, OSTLU_47517, OSTLU_47864, OSTLU_49109, OSTLU_49484, OSTLU_50750, OSTLU_51596, OSTLU_51965, OSTLU_52011, OSTLU_6627, OSTLU_87709, OSTLU_89248, PYR1S, PYR2, SAT1, TRPG